CTP biosynthesis via de novo pathway in Crypturellus soui

Class: Pyrimidine metabolism. Proteins placed by automatic annotation (unreviewed entries).

Sub-pathway: CTP from UDP
Step 2 of 2: CTP synthase (glutamine hydrolyzing) (EC 6.3.4.2). Genes: Ctps2 (CRYSOU_R03164, A0A7K4K0S9), Ctps1 (CRYSOU_R14530, A0A7K4K9G9)
  UTP + L-glutamine + ATP + H2O = CTP + L-glutamate + ADP + phosphate + 2 H(+) [RHEA:26426]
